Biotin biosynthesis in Hyphococcus flavus MCCC 1K03223

Genome GCF_028748065.1 (Alphaproteobacteria); 6 of 8 orthologous groups present.

- UbiE, Ubiquinone/menaquinone biosynthesis C-methylase UbiE/MenG (COG2226): PUV54_RS00480 (WP_274493549.1, 277 aa), PUV54_RS02040 (WP_274493853.1, 193 aa), PUV54_RS05410 (WP_274494568.1, 205 aa), PUV54_RS06855 (WP_274494870.1, 259 aa), PUV54_RS08060 (WP_274495113.1, 245 aa), PUV54_RS09575 (WP_274492004.1, 357 aa), PUV54_RS10425 (WP_274492175.1, 329 aa), PUV54_RS11055 (WP_274492297.1, 282 aa), PUV54_RS14225 (WP_274492930.1, 207 aa), PUV54_RS16290 (WP_274493400.1, 247 aa)
- CypX, Cytochrome P450 (COG2124; EC 1.14.14.46): PUV54_RS01585 (WP_274493765.1, 471 aa)
- BioF, 7-keto-8-aminopelargonate synthetase (COG0156; EC 2.3.1.47): PUV54_RS00270 (WP_274493514.1, 409 aa), PUV54_RS05780 (WP_274494644.1, 403 aa), PUV54_RS15505 (WP_274493244.1, 400 aa)
- BioA, Adenosylmethionine-8-amino-7-oxononanoate aminotransferase (COG0161; EC 2.6.1.62): PUV54_RS08900 (WP_274491864.1, 439 aa), PUV54_RS09045 (WP_274491896.1, 456 aa)
- BioB, Biotin synthase (COG0502; EC 2.8.1.6): PUV54_RS07270 (WP_274494952.1, 318 aa)
- BirA2, Biotin-protein ligase (COG0340; EC 6.3.4.15): PUV54_RS01160 (WP_274493681.1, 246 aa)
Not found in this genome: BioW (COG1424), BioD (COG0132)
